Cobalamin transport and metabolism - Halorhodospira halophila
KEGG pathway hha04980
Organism: Halorhodospira halophila (Prokaryotes > Bacteria > other Gammaproteobacteria > Halorhodospira)
Genes are placed on KEGG's reference pathway by orthology. The organism may not use every step.
Class: Organismal Systems > Digestive system

Interactions and regulation (reference wiring, genes placed by orthology)
  Key: -> activation, -| inhibition, => induced expression, =| repressed expression, --- binding, -+- dissociation, ..> indirect effect, -/- lost interaction, ... state change.
  Hhal_1925 [MMAB] -> Cob(II)alamin (binding/association)

Genes
  Hhal_1925: ATP:cob(I)alamin adenosyltransferase [K00798; EC 2.5.1.17]
  Hhal_2154: methionine synthase (B12-dependent) [K00548; EC 2.1.1.13]
